Ribosome 30S subunit in Aestuariibaculum lutulentum L182

Genome GCF_032926325.1 (Bacteroidota); 20 of 21 orthologous groups present.

- RpsA, Ribosomal protein S1 (COG0539): R1X58_RS13555 (WP_240574070.1, 610 aa)
- RpsB, Ribosomal protein S2 (COG0052): R1X58_RS07500 (WP_240575207.1, 253 aa)
- RpsC, Ribosomal protein S3 (COG0092): R1X58_RS02855 (WP_240571847.1, 240 aa)
- RpsD, Ribosomal protein S4 or related protein (COG0522): R1X58_RS02760 (WP_240571834.1, 201 aa)
- RpsE, Ribosomal protein S5 (COG0098): R1X58_RS02800 (WP_188214817.1, 174 aa)
- RpsF, Ribosomal protein S6 (COG0360): R1X58_RS11330 (WP_188217413.1, 112 aa)
- RpsG, Ribosomal protein S7 (COG0049): R1X58_RS02900 (WP_188228492.1, 158 aa)
- RpsH, Ribosomal protein S8 (COG0096): R1X58_RS02815 (WP_240571841.1, 132 aa)
- RpsI, Ribosomal protein S9 (COG0103): R1X58_RS07505 (WP_240575208.1, 128 aa)
- RpsJ, Ribosomal protein S10 (COG0051): R1X58_RS02890 (WP_188214800.1, 101 aa)
- RpsK, Ribosomal protein S11 (COG0100): R1X58_RS02765 (WP_240571835.1, 130 aa)
- RpsL, Ribosomal protein S12 (COG0048): R1X58_RS02905 (WP_188214797.1, 124 aa)
- RpsM, Ribosomal protein S13 (COG0099): R1X58_RS02770 (WP_188214821.1, 124 aa)
- RpsO, Ribosomal protein S15P/S13E (COG0184): R1X58_RS09625 (WP_240574701.1, 89 aa)
- RpsP, Ribosomal protein S16 (COG0228): R1X58_RS04210 (WP_240572104.1, 166 aa)
- RpsQ, Ribosomal protein S17 (COG0186): R1X58_RS02840 (WP_240571845.1, 85 aa)
- RpsR, Ribosomal protein S18 (COG0238): R1X58_RS11335 (WP_188217414.1, 98 aa)
- RpsS, Ribosomal protein S19 (COG0185): R1X58_RS02865 (WP_240571849.1, 92 aa)
- RpsT, Ribosomal protein S20 (COG0268): R1X58_RS00950 (WP_240571332.1, 83 aa)
- RpsU, Ribosomal protein S21 (COG0828): R1X58_RS01865 (WP_240571650.1, 64 aa), R1X58_RS07905 (WP_188216744.1, 64 aa)
Not found in this genome: RpsN (COG0199)
